Ubiquinone biosynthesis in Izhakiella capsodis

Class: Cofactor biosynthesis. Proteins placed by automatic annotation (unreviewed entries).

Member: chorismate lyase (EC 4.1.3.40). Genes: ubiC (SAMN05216516_103294, A0A1I4X5S0)
  chorismate = 4-hydroxybenzoate + pyruvate [RHEA:16505]
Member: 4-hydroxybenzoate polyprenyltransferase (EC 2.5.1.39). Genes: ubiA (SAMN05216516_103293, A0A1I4X418)
  all-trans-octaprenyl diphosphate + 4-hydroxybenzoate = 4-hydroxy-3-(all-trans-octaprenyl)benzoate + diphosphate [RHEA:27782]
Member: 2-methoxy-6-polyprenyl-1,4-benzoquinol methylase (EC 2.1.1.201); demethylmenaquinone methyltransferase (EC 2.1.1.163). Genes: ubiE (SAMN05216516_10917, A0A1I4ZJY3)
  a 2-methoxy-6-(all-trans-polyprenyl)benzene-1,4-diol + S-adenosyl-L-methionine = a 5-methoxy-2-methyl-3-(all-trans-polyprenyl)benzene-1,4-diol + S-adenosyl-L-homocysteine + H(+) [RHEA:28286]
  a 2-demethylmenaquinol + S-adenosyl-L-methionine = a menaquinol + S-adenosyl-L-homocysteine + H(+) [RHEA:42640]
Member: 4-hydroxy-3-polyprenylbenzoate decarboxylase (EC 4.1.1.98). Genes: ubiD (SAMN05216516_1098, A0A1I4ZK61)
  a 4-hydroxy-3-(all-trans-polyprenyl)benzoate + H(+) = a 2-(all-trans-polyprenyl)phenol + CO2 [RHEA:41680]
Member: 3-demethylubiquinol 3-O-methyltransferase (EC 2.1.1.64); 2-polyprenyl-6-hydroxyphenol methylase (EC 2.1.1.222). Genes: ubiG (SAMN05216516_105116, A0A1I4Y1N3)
  a 3-demethylubiquinol + S-adenosyl-L-methionine = a ubiquinol + S-adenosyl-L-homocysteine + H(+) [RHEA:44380]
  a 3-(all-trans-polyprenyl)benzene-1,2-diol + S-adenosyl-L-methionine = a 2-methoxy-6-(all-trans-polyprenyl)phenol + S-adenosyl-L-homocysteine + H(+) [RHEA:31411]
Other members. Genes: ubiK (SAMN05216516_102126, A0A1I4VWG4), SAMN05216516_102257 (A0A1I4W2X2), SAMN05216516_102258 (A0A1I4W3C9), ubiU (SAMN05216516_104159, A0A1I4XI76), ubiT (SAMN05216516_104158, A0A1I4XJ08), ubiV (SAMN05216516_104160, A0A1I4XJU2), ubiB (SAMN05216516_10915, A0A1I4ZJT3), ubiJ (SAMN05216516_10916, A0A1I4ZKS3), SAMN05216516_11439 (A0A1I5B369)
